AGORA2 Citrobacter youngae ATCC 29220: Glycerophospholipid metabolism (part 1 of 2)
Organism: Citrobacter youngae ATCC 29220
236 reactions and 37 genes.

- 14-methyl-hexa-decanoyl-ACP + CoA <-> acyl carrier protein + fa12coa,Anteiso-C17:0 CoA Anteisoheptadecanoyl-CoA in the cytosol. 14-methyl-hexa-decanoyl-ACP[acyl-carrier-protein] transferase (EC 2.3.1.180), encoded by 500640.5.peg.1102.
- 2-methylbutanoyl-CoA(4-) + acyl carrier protein <-> 2-methylbutanoyl-ACP,2-methylbutyryl-ACP + CoA in the cytosol. 2-methylbutanoyl-CoA[acyl-carrier-protein] transferase (EC 2.3.1.180), encoded by 500640.5.peg.1102.
- 12-methyl-tetra-decanoyl-ACP + CoA <-> acyl carrier protein + fa4coa,Anteiso-C15:0 CoA Anteisopentadecanoyl-CoA in the cytosol. 12-methyl-tetra-decanoyl-ACP[acyl-carrier-protein] transferase (EC 2.3.1.180), encoded by 500640.5.peg.1102.
- acyl carrier protein + isobutyryl-CoA(4-) <-> 2-methylpropionyl-ACP,isobutyryl-ACP + CoA in the cytosol. 2-methylpropionyl-CoA[acyl-carrier-protein] transferase (EC 2.3.1.180), encoded by 500640.5.peg.1102.
- 14-methyl-pentadecanoyl-ACP + CoA <-> acyl carrier protein + fa6coa,Iso-C16:0 CoA Isohexadecanoyl-CoA in the cytosol. 14-methyl-pentadecanoyl-ACP[acyl-carrier-protein] transferase (EC 2.3.1.180), encoded by 500640.5.peg.1102.
- 15-methyl-hexa-decanoyl-ACP + CoA <-> acyl carrier protein + fa11coa, Iso-C17:0 CoA Isoheptadecanoyl-CoA in the cytosol. 15-methyl-hexa-decanoyl-ACP[acyl-carrier-protein] transferase (EC 2.3.1.180), encoded by 500640.5.peg.1102.
- 13-methyl-tetra-decanoyl-ACP + CoA <-> acyl carrier protein + fa3coa,Iso-C15:0 CoA Isopentadecanoyl-CoA in the cytosol. 13-methyl-tetra-decanoyl-ACP[acyl-carrier-protein] transferase (EC 2.3.1.180), encoded by 500640.5.peg.1102.
- 12-methyl-tridecanoyl-ACP + CoA <-> acyl carrier protein + fa1coa,Iso-C14:0 CoA Isotetradecanoyl-CoA in the cytosol. 12-methyl-tridecanoyl-ACP[acyl-carrier-protein] transferase (EC 2.3.1.180), encoded by 500640.5.peg.1102.
- acyl carrier protein + Isovaleryl-CoA <-> 3-methylbutanoyl-ACP,isovaleryl-ACP + CoA in the cytosol. 3-methylbutanoyl-CoA[acyl-carrier-protein] transferase (EC 2.3.1.180), encoded by 500640.5.peg.1102.
- CoA + Palmitoyl-ACP (n-C16:0ACP) <-> acyl carrier protein + Palmitoyl-CoA (n-C16:0CoA) in the cytosol. hexadecanoyl-ACP[acyl-carrier-protein] transferase (EC 2.3.1.180), encoded by 500640.5.peg.1102.
- CoA + Octadecanoyl-ACP (n-C18:0ACP) <-> acyl carrier protein + Stearoyl-CoA (n-C18:0CoA) in the cytosol. stearyl-ACP[acyl-carrier-protein] transferase (EC 2.3.1.180), encoded by 500640.5.peg.1102.
- CoA + Myristoyl-ACP (n-C14:0ACP) <-> acyl carrier protein + Tetradecanoyl-CoA (n-C14:0CoA) in the cytosol. tetradecanoyl-ACP[acyl-carrier-protein] transferase (EC 2.3.1.180), encoded by 500640.5.peg.1102.
- 1-tetradecanoyl-sn-glycerol 3-phosphate + Tetradecanoyl-CoA (n-C14:0CoA) -> CoA + 1,2-ditetradecanoyl-sn-glycerol 3-phosphate in the cytosol. myristoyl-1-acylglycerol-3-phosphate O-acyltransferase (EC 2.3.1.51), encoded by 500640.5.peg.1693 or 500640.5.peg.3683.
- CTP + H+ + 1,2-ditetradecanoyl-sn-glycerol 3-phosphate -> CDP-1,2-ditetradecanoylglycerol + Diphosphate in the cytosol. CDP-diacylglycerol synthetase (n-C14:0) (EC 2.7.7.41), encoded by 500640.5.peg.1694 or 500640.5.peg.975.
- CDP-1,2-ditetradecanoylglycerol + H2O -> CMP + 2 H+ + 1,2-ditetradecanoyl-sn-glycerol 3-phosphate in the cytosol. CDP-Diacylglycerol pyrophostatase (n-C14:0) (EC 3.6.1.26), encoded by 500640.5.peg.4632.
- H2O + 1,2-ditetradecanoyl-sn-glycerol 3-phosphate -> 2-tetradecanoyl-sn-glycerol 3-phosphate + tetradecanoate (n-C14:0) in the cytosol. Phospholipase A1 (phosphatidate, n-C14:0) (EC 3.1.1.32), encoded by 500640.5.peg.4547.
- 2-tetradecanoyl-sn-glycerol 3-phosphate + H2O -> Glycerol 3-phosphate + 2 H+ + tetradecanoate (n-C14:0) in the cytosol. Lysophospholipase L2 (2-acylglycerophosphotidate, n-C14:0) (EC 3.1.1.5), encoded by 500640.5.peg.4551.
- Dodecanoyl-ACP (n-C12:0ACP) + Glycerol 3-phosphate -> 1-acyl-sn-glycerol 3-phosphate(2-) + acyl carrier protein in the cytosol. glycerol-3-phosphate acyltransferase (C12:0) (EC 2.3.1.15), encoded by (500640.5.peg.1100 and 500640.5.peg.3717) or 500640.5.peg.4410.
- 1-acyl-sn-glycerol 3-phosphate(2-) + Dodecanoyl-ACP (n-C12:0ACP) -> acyl carrier protein + 1,2-didodecanoyl-sn-glycerol 3-phosphate in the cytosol. 1-tetradecanoyl-sn-glycerol 3-phosphate O-acyltransferase (n-C12:0) (EC 2.3.1.51), encoded by 500640.5.peg.1693 or 500640.5.peg.3683.
- CTP + H+ + 1,2-didodecanoyl-sn-glycerol 3-phosphate -> CDP-1,2-didodecanoylglycerol + Diphosphate in the cytosol. CDP-diacylglycerol synthetase (n-C12:0) (EC 2.7.7.41), encoded by 500640.5.peg.1694 or 500640.5.peg.975.
- CDP-1,2-didodecanoylglycerol + H2O -> CMP + 2 H+ + 1,2-didodecanoyl-sn-glycerol 3-phosphate in the cytosol. CDP-Diacylglycerol pyrophostatase (n-C12:0) (EC 3.6.1.26), encoded by 500640.5.peg.4632.
- H2O + 1,2-didodecanoyl-sn-glycerol 3-phosphate -> 2-dodecanoyl-sn-glycerol 3-phosphate + laurate in the cytosol. Phospholipase A1 (phosphatidate, n-C12:0) (EC 3.1.1.32), encoded by 500640.5.peg.4547.
- 2-dodecanoyl-sn-glycerol 3-phosphate + H2O -> laurate + Glycerol 3-phosphate + 2 H+ in the cytosol. Lysophospholipase L2 (2-acylglycerophosphotidate, n-C12:0) (EC 3.1.1.5), encoded by 500640.5.peg.4551.
- Glycerol 3-phosphate + Myristoyl-ACP (n-C14:0ACP) -> 1-tetradecanoyl-sn-glycerol 3-phosphate + acyl carrier protein in the cytosol. glycerol-3-phosphate acyltransferase (C14:0) (EC 2.3.1.15), encoded by (500640.5.peg.1100 and 500640.5.peg.3717) or 500640.5.peg.4410.
- 1-tetradecanoyl-sn-glycerol 3-phosphate + Myristoyl-ACP (n-C14:0ACP) -> acyl carrier protein + 1,2-ditetradecanoyl-sn-glycerol 3-phosphate in the cytosol. 1-tetradecanoyl-sn-glycerol 3-phosphate O-acyltransferase (n-C14:0) (EC 2.3.1.51), encoded by 500640.5.peg.1693 or 500640.5.peg.3683.
- H2O + 1,2-ditetradecanoyl-sn-glycerol 3-phosphate -> 1-tetradecanoyl-sn-glycerol 3-phosphate + H+ + tetradecanoate (n-C14:0) in the cytosol. Phospholipase A2 (phosphatidate, n-C14:0) (EC 3.1.1.4), encoded by 500640.5.peg.4547.
- 1-tetradecanoyl-sn-glycerol 3-phosphate + H2O -> Glycerol 3-phosphate + H+ + tetradecanoate (n-C14:0) in the cytosol. Lysophospholipase L1 (2-acylglycerophosphotidate, n-C14:0) (EC 3.1.1.5), encoded by 500640.5.peg.4551.
- Glycerol 3-phosphate + cis-tetradec-7-enoyl-[acyl-carrier protein] (n-C14:1) -> 1-tetradec-7-enoyl-sn-glycerol 3-phosphate + acyl carrier protein in the cytosol. glycerol-3-phosphate acyltransferase (C14:1) (EC 2.3.1.15), encoded by (500640.5.peg.1100 and 500640.5.peg.3717) or 500640.5.peg.4410.
- 1-tetradec-7-enoyl-sn-glycerol 3-phosphate + cis-tetradec-7-enoyl-[acyl-carrier protein] (n-C14:1) -> acyl carrier protein + 1,2-ditetradec-7-enoyl-sn-glycerol 3-phosphate in the cytosol. 1-tetradec-7-enoyl-sn-glycerol 3-phosphate O-acyltransferase (n-C14:1) (EC 2.3.1.51), encoded by 500640.5.peg.1693 or 500640.5.peg.3683.
- CTP + H+ + 1,2-ditetradec-7-enoyl-sn-glycerol 3-phosphate -> CDP-1,2-ditetradec-7-enoylglycerol + Diphosphate in the cytosol. CDP-diacylglycerol synthetase (n-C14:1) (EC 2.7.7.41), encoded by 500640.5.peg.1694 or 500640.5.peg.975.
- CDP-1,2-ditetradec-7-enoylglycerol + H2O -> CMP + 2 H+ + 1,2-ditetradec-7-enoyl-sn-glycerol 3-phosphate in the cytosol. CDP-Diacylglycerol pyrophostatase (n-C14:1) (EC 3.6.1.26), encoded by 500640.5.peg.4632.
- H2O + 1,2-ditetradec-7-enoyl-sn-glycerol 3-phosphate -> 2-tetradec-7-enoyl-sn-glycerol 3-phosphate + tetradecenoate (n-C14:1) in the cytosol. Phospholipase A1 (phosphatidate, n-C14:1) (EC 3.1.1.32), encoded by 500640.5.peg.4547.
- 2-tetradec-7-enoyl-sn-glycerol 3-phosphate + H2O -> Glycerol 3-phosphate + 2 H+ + tetradecenoate (n-C14:1) in the cytosol. Lysophospholipase L2 (2-acylglycerophosphotidate, n-C14:1) (EC 3.1.1.5), encoded by 500640.5.peg.4551.
- Glycerol 3-phosphate + Palmitoyl-ACP (n-C16:0ACP) -> 1-hexadecanoyl-sn-glycerol 3-phosphate + acyl carrier protein in the cytosol. glycerol-3-phosphate acyltransferase (C16:0) (EC 2.3.1.15), encoded by (500640.5.peg.1100 and 500640.5.peg.3717) or 500640.5.peg.4410.
- 1-hexadecanoyl-sn-glycerol 3-phosphate + Palmitoyl-CoA (n-C16:0CoA) -> CoA + 1,2-dihexadecanoyl-sn-glycerol 3-phosphate in the cytosol. palmitoyl-1-acylglycerol-3-phosphate O-acyltransferase (EC 2.3.1.51), encoded by 500640.5.peg.1693 or 500640.5.peg.3683.
- CTP + H+ + 1,2-dihexadecanoyl-sn-glycerol 3-phosphate -> CDP-1,2-dihexadecanoylglycerol + Diphosphate in the cytosol. CDP-diacylglycerol synthetase (n-C16:0) (EC 2.7.7.41), encoded by 500640.5.peg.1694 or 500640.5.peg.975.
- CDP-1,2-dihexadecanoylglycerol + H2O -> CMP + 2 H+ + 1,2-dihexadecanoyl-sn-glycerol 3-phosphate in the cytosol. CDP-Diacylglycerol pyrophostatase (n-C16:0) (EC 3.6.1.26), encoded by 500640.5.peg.4632.
- H2O + 1,2-dihexadecanoyl-sn-glycerol 3-phosphate -> 2-hexadecanoyl-sn-glycerol 3-phosphate + Hexadecanoate (n-C16:0) in the cytosol. Phospholipase A1 (phosphatidate, n-C16:0) (EC 3.1.1.32), encoded by 500640.5.peg.4547.
- 2-hexadecanoyl-sn-glycerol 3-phosphate + H2O -> Glycerol 3-phosphate + 2 H+ + Hexadecanoate (n-C16:0) in the cytosol. Lysophospholipase L2 (2-acylglycerophosphotidate, n-C16:0) (EC 3.1.1.5), encoded by 500640.5.peg.4551.
- Glycerol 3-phosphate + cis-hexadec-9-enoyl-[acyl-carrier protein] (n-C16:1) -> 1-hexadec-9-enoyl-sn-glycerol 3-phosphate + acyl carrier protein in the cytosol. glycerol-3-phosphate acyltransferase (C16:1) (EC 2.3.1.15), encoded by (500640.5.peg.1100 and 500640.5.peg.3717) or 500640.5.peg.4410.
- 1-hexadec-9-enoyl-sn-glycerol 3-phosphate + cis-hexadec-9-enoyl-[acyl-carrier protein] (n-C16:1) -> acyl carrier protein + 1,2-dihexadec-9-enoyl-sn-glycerol 3-phosphate in the cytosol. 1-hexadec-7-enoyl-sn-glycerol 3-phosphate O-acyltransferase (n-C16:1) (EC 2.3.1.51), encoded by 500640.5.peg.1693 or 500640.5.peg.3683.
- CTP + H+ + 1,2-dihexadec-9-enoyl-sn-glycerol 3-phosphate -> CDP-1,2-dihexadec-9-enoylglycerol + Diphosphate in the cytosol. CDP-diacylglycerol synthetase (n-C16:1) (EC 2.7.7.41), encoded by 500640.5.peg.1694 or 500640.5.peg.975.
- CDP-1,2-dihexadec-9-enoylglycerol + H2O -> CMP + 2 H+ + 1,2-dihexadec-9-enoyl-sn-glycerol 3-phosphate in the cytosol. CDP-Diacylglycerol pyrophostatase (n-C16:1) (EC 3.6.1.26), encoded by 500640.5.peg.4632.
- H2O + 1,2-dihexadec-9-enoyl-sn-glycerol 3-phosphate -> 2-hexadec-9-enoyl-sn-glycerol 3-phosphate + Hexadecenoate (n-C16:1) in the cytosol. Phospholipase A1 (phosphatidate, n-C16:1) (EC 3.1.1.32), encoded by 500640.5.peg.4547.
- 2-hexadec-9-enoyl-sn-glycerol 3-phosphate + H2O -> Glycerol 3-phosphate + 2 H+ + Hexadecenoate (n-C16:1) in the cytosol. Lysophospholipase L2 (2-acylglycerophosphotidate, n-C16:1) (EC 3.1.1.5), encoded by 500640.5.peg.4551.
- Glycerol 3-phosphate + Octadecanoyl-ACP (n-C18:0ACP) -> 1-octadecanoyl-sn-glycerol 3-phosphate + acyl carrier protein in the cytosol. glycerol-3-phosphate acyltransferase (C18:0) (EC 2.3.1.15), encoded by (500640.5.peg.1100 and 500640.5.peg.3717) or 500640.5.peg.4410.
- 1-octadecanoyl-sn-glycerol 3-phosphate + Stearoyl-CoA (n-C18:0CoA) -> CoA + 1,2-dioctadecanoyl-sn-glycerol 3-phosphate in the cytosol. stearoyl-1-acylglycerol-3-phosphate O-acyltransferase (EC 2.3.1.51), encoded by 500640.5.peg.1693 or 500640.5.peg.3683.
- CTP + H+ + 1,2-dioctadecanoyl-sn-glycerol 3-phosphate -> CDP-1,2-dioctadecanoylglycerol + Diphosphate in the cytosol. CDP-diacylglycerol synthetase (n-C18:0) (EC 2.7.7.41), encoded by 500640.5.peg.1694 or 500640.5.peg.975.
- CDP-1,2-dioctadecanoylglycerol + H2O -> CMP + 2 H+ + 1,2-dioctadecanoyl-sn-glycerol 3-phosphate in the cytosol. CDP-Diacylglycerol pyrophostatase (n-C18:0) (EC 3.6.1.26), encoded by 500640.5.peg.4632.
- H2O + 1,2-dioctadecanoyl-sn-glycerol 3-phosphate -> 2-octadecanoyl-sn-glycerol 3-phosphate + octadecanoate (n-C18:0) in the cytosol. Phospholipase A1 (phosphatidate, n-C18:0) (EC 3.1.1.32), encoded by 500640.5.peg.4547.
- 2-octadecanoyl-sn-glycerol 3-phosphate + H2O -> Glycerol 3-phosphate + 2 H+ + octadecanoate (n-C18:0) in the cytosol. Lysophospholipase L2 (2-acylglycerophosphotidate, n-C18:0) (EC 3.1.1.5), encoded by 500640.5.peg.4551.
- Glycerol 3-phosphate + cis-octadec-11-enoyl-[acyl-carrier protein] (n-C18:1) -> 1-octadec-11-enoyl-sn-glycerol 3-phosphate + acyl carrier protein in the cytosol. glycerol-3-phosphate acyltransferase (C18:1) (EC 2.3.1.15), encoded by (500640.5.peg.1100 and 500640.5.peg.3717) or 500640.5.peg.4410.
- 1-octadec-11-enoyl-sn-glycerol 3-phosphate + cis-octadec-11-enoyl-[acyl-carrier protein] (n-C18:1) -> acyl carrier protein + 1,2-dioctadec-11-enoyl-sn-glycerol 3-phosphate in the cytosol. 1-octadec-7-enoyl-sn-glycerol 3-phosphate O-acyltransferase (n-C18:1) (EC 2.3.1.51), encoded by 500640.5.peg.1693 or 500640.5.peg.3683.
- CTP + H+ + 1,2-dioctadec-11-enoyl-sn-glycerol 3-phosphate -> CDP-1,2-dioctadec-11-enoylglycerol + Diphosphate in the cytosol. CDP-diacylglycerol synthetase (n-C18:1) (EC 2.7.7.41), encoded by 500640.5.peg.1694 or 500640.5.peg.975.
- CDP-1,2-dioctadec-11-enoylglycerol + H2O -> CMP + 2 H+ + 1,2-dioctadec-11-enoyl-sn-glycerol 3-phosphate in the cytosol. CDP-Diacylglycerol pyrophostatase (n-C18:1) (EC 3.6.1.26), encoded by 500640.5.peg.4632.
- H2O + 1,2-dioctadec-11-enoyl-sn-glycerol 3-phosphate -> 2-octadec-11-enoyl-sn-glycerol 3-phosphate + octadecenoate (n-C18:1) in the cytosol. Phospholipase A1 (phosphatidate, n-C18:1) (EC 3.1.1.32), encoded by 500640.5.peg.4547.
- 2-octadec-11-enoyl-sn-glycerol 3-phosphate + H2O -> Glycerol 3-phosphate + 2 H+ + octadecenoate (n-C18:1) in the cytosol. Lysophospholipase L2 (2-acylglycerophosphotidate, n-C18:1) (EC 3.1.1.5), encoded by 500640.5.peg.4551.
- fa4coa,Anteiso-C15:0 CoA Anteisopentadecanoyl-CoA + Glycerol 3-phosphate + H+ -> 1-anteisopentadecanoyl-sn-glycerol 3-phosphate (12-methyl-tetradecanoyl, anteiso-C15) + CoA in the cytosol. anteisopentadecanoyl-glycerol-3-phosphate O-acyltransferase (EC 2.3.1.15), encoded by (500640.5.peg.1100 and 500640.5.peg.3717) or 500640.5.peg.4410.
- 1-anteisopentadecanoyl-sn-glycerol 3-phosphate (12-methyl-tetradecanoyl, anteiso-C15) + fa4coa,Anteiso-C15:0 CoA Anteisopentadecanoyl-CoA -> CoA + H+ + 1,2-dianteisopentadecanoyl-sn-glycerol 3-phosphate (12-methyl-tetradecanoyl, anteiso-C15) in the cytosol. anteisopentadecanoyl-1-acylglycerol-3-phosphate O-acyltransferase (EC 2.3.1.51), encoded by 500640.5.peg.1693 or 500640.5.peg.3683.
- CTP + H+ + 1,2-dianteisopentadecanoyl-sn-glycerol 3-phosphate (12-methyl-tetradecanoyl, anteiso-C15) -> CDP-1,2-dianteisopentadecanoylglycerol (12-methyl-tetradecanoyl, anteiso-C15) + Diphosphate in the cytosol. anteisopentadecanoyl-phosphatidate cytidylyltransferase (EC 2.7.7.41), encoded by 500640.5.peg.1694 or 500640.5.peg.975.
- CDP-1,2-dianteisopentadecanoylglycerol (12-methyl-tetradecanoyl, anteiso-C15) + Glycerol 3-phosphate -> CMP + H+ + Phosphatidylglycerophosphate (12-methyl-tetradecanoyl, anteiso-C15) in the cytosol. anteisopentadecanoyl-CDPdiacylglycerolsn-glycerol-3-phosphate 3-phosphatidyltransferase (EC 2.7.8.5), encoded by 500640.5.peg.1695 or 500640.5.peg.2021.
- H2O + Phosphatidylglycerophosphate (12-methyl-tetradecanoyl, anteiso-C15) -> Phosphatidylglycerol (12-methyl-tetradecanoyl, anteiso-C15) + phosphate in the cytosol. anteisopentadecanoyl-Phosphatidylglycerophosphate phosphohydrolase (EC 3.1.3.27), encoded by 500640.5.peg.1786 or 500640.5.peg.2947.
- 2 Phosphatidylglycerol (12-methyl-tetradecanoyl, anteiso-C15) <-> cardiolipin (12-methyl-tetradecanoyl, anteiso-C15) + Glycerol in the cytosol. anteisopentadecanoyl-cardiolipin synthase (EC 2.7.8.-), encoded by 500640.5.peg.1815 or 500640.5.peg.3293.
- 2 Phosphatidylglycerol (ditetradecanoyl, n-C14:0) <-> cardiolipin (tetratetradecanoyl, n-C14:0) + Glycerol in the cytosol. myristoyl-cardiolipin synthase (EC 2.7.8.-), encoded by 500640.5.peg.1815 or 500640.5.peg.3293.
- 2 Phosphatidylglycerol (dihexadecanoyl, n-C16:0) <-> cardiolipin (tetrahexadecanoyl, n-C16:0) + Glycerol in the cytosol. palmitoyl-cardiolipin synthase (EC 2.7.8.-), encoded by 500640.5.peg.1815 or 500640.5.peg.3293.
- 2 Phosphatidylglycerol (dioctadecanoyl, n-C18:0) <-> cardiolipin (tetraoctadecanoyl, n-C18:0) + Glycerol in the cytosol. stearoyl-cardiolipin synthase (EC 2.7.8.-), encoded by 500640.5.peg.1815 or 500640.5.peg.3293.
- 2 Phosphatidylglycerol (14-methyl-hexadecanoyl, anteiso-C17) <-> cardiolipin (14-methyl-hexadecanoyl, anteiso-C17) + Glycerol in the cytosol. anteisoheptadecanoyl-cardiolipin synthase (EC 2.7.8.-), encoded by 500640.5.peg.1815 or 500640.5.peg.3293.
- 2 Phosphatidylglycerol (12-methyltridecanoyl, iso-C14) <-> cardiolipin (12-methyl-tridecanoyl, iso-C14) + Glycerol in the cytosol. isotetradecanoyl-cardiolipin synthase (EC 2.7.8.-), encoded by 500640.5.peg.1815 or 500640.5.peg.3293.
- 2 Phosphatidylglycerol (13-methyltetradecanoyl, iso-C15) <-> cardiolipin (13-methyl-tetradecanoyl, iso-C15) + Glycerol in the cytosol. isopentadecanoyl-cardiolipin synthase (EC 2.7.8.-), encoded by 500640.5.peg.1815 or 500640.5.peg.3293.
- 2 Phosphatidylglycerol (14-methylpentadecanoyl, iso-C16) <-> cardiolipin (14-methyl-pentadecanoyl, iso-C16) + Glycerol in the cytosol. isohexadecanoyl-cardiolipin synthase (EC 2.7.8.-), encoded by 500640.5.peg.1815 or 500640.5.peg.3293.
- 2 Phosphatidylglycerol (15-methyl-hexadecanoyl, iso-C17) <-> cardiolipin (15-methyl-hexadecanoyl, iso-C17) + Glycerol in the cytosol. isoheptadecanoyl-cardiolipin synthase (EC 2.7.8.-), encoded by 500640.5.peg.1815 or 500640.5.peg.3293.
- Glycerol -> 3-Hydroxypropanal + H2O in the cytosol. Glycerol dehydratase (EC 4.2.1.30), encoded by 500640.5.peg.3747 and 500640.5.peg.3748 and 500640.5.peg.3749.
- Glycerol + NAD+ -> glycerone + H+ + NADH in the cytosol. Glycerol dehydrogenase (EC 1.1.1.6), encoded by 500640.5.peg.3106 or 500640.5.peg.3755 or 500640.5.peg.4305 or 500640.5.peg.4600.
- ATP + glycerone -> ADP + Dihydroxyacetone phosphate + H+ in the cytosol. dihydroxyacetone kinase (EC 2.7.1.29), encoded by 500640.5.peg.3756.
- Dihydroxyacetone phosphate + H2O -> glycerone + phosphate in the cytosol. Alkaline Phosphatase (EC 3.1.3.1), encoded by 500640.5.peg.2909.
- Glycerol 3-phosphate + NAD+ <-> Dihydroxyacetone phosphate + H+ + NADH in the cytosol. Glycerol-3-Phosphate Dehydrogenase (NAD) (EC 1.1.1.94), encoded by 500640.5.peg.187.
- Glycerol <-> H2O + (S)-lactaldehyde in the cytosol. Glycerol hydro-lyase (EC 4.2.1.30), encoded by 500640.5.peg.3747 and 500640.5.peg.3748 and 500640.5.peg.3749.
- ATP + Glycerol -> ADP + Glycerol 3-phosphate + H+ in the cytosol. Glycerol Kinase (EC 2.7.1.30), encoded by 500640.5.peg.4622.
- fa12coa,Anteiso-C17:0 CoA Anteisoheptadecanoyl-CoA + Glycerol 3-phosphate -> 1-anteisoheptadecanoyl-sn-glycerol 3-phosphate (14-methyl-hexadecanoyl, anteiso-C17) + CoA in the cytosol. anteisoheptadecanoyl-glycerol-3-phosphate O-acyltransferase (EC 2.3.1.15), encoded by (500640.5.peg.1100 and 500640.5.peg.3717) or 500640.5.peg.4410.
- 1-anteisoheptadecanoyl-sn-glycerol 3-phosphate (14-methyl-hexadecanoyl, anteiso-C17) + fa12coa,Anteiso-C17:0 CoA Anteisoheptadecanoyl-CoA -> CoA + 1,2-dianteisoheptadecanoyl-sn-glycerol 3-phosphate (14-methyl-hexadecanoyl, anteiso-C17) in the cytosol. anteisoheptadecanoyl-1-acylglycerol-3-phosphate O-acyltransferase (EC 2.3.1.51), encoded by 500640.5.peg.1693 or 500640.5.peg.3683.
- CTP + H+ + 1,2-dianteisoheptadecanoyl-sn-glycerol 3-phosphate (14-methyl-hexadecanoyl, anteiso-C17) -> CDP-1,2-dianteisoheptadecanoylglycerol (14-methyl-hexadecanoyl, anteiso-C17) + Diphosphate in the cytosol. anteisoheptadecanoyl-phosphatidate cytidylyltransferase (EC 2.7.7.41), encoded by 500640.5.peg.1694 or 500640.5.peg.975.
- CDP-1,2-dianteisoheptadecanoylglycerol (14-methyl-hexadecanoyl, anteiso-C17) + Glycerol 3-phosphate -> CMP + H+ + Phosphatidylglycerophosphate (14-methyl-hexadecanoyl, anteiso-C17) in the cytosol. anteisoheptadecanoyl-CDPdiacylglycerolsn-glycerol-3-phosphate 3-phosphatidyltransferase (EC 2.7.8.5), encoded by 500640.5.peg.1695 or 500640.5.peg.2021.
- H2O + Phosphatidylglycerophosphate (14-methyl-hexadecanoyl, anteiso-C17) -> Phosphatidylglycerol (14-methyl-hexadecanoyl, anteiso-C17) + phosphate in the cytosol. anteisoheptadecanoyl-Phosphatidylglycerophosphate phosphohydrolase (EC 3.1.3.27), encoded by 500640.5.peg.1786 or 500640.5.peg.2947.
- CDP-1,2-dianteisoheptadecanoylglycerol (14-methyl-hexadecanoyl, anteiso-C17) + L-serine -> CMP + H+ + Phosphatidylserine (14-methyl-hexadecanoyl, anteiso-C17) in the cytosol. anteisoheptadecanoyl-CDPdiacylglycerol-serine O-phosphatidyltransferase (EC 2.7.8.8), encoded by 500640.5.peg.2849.
- H+ + Phosphatidylserine (14-methyl-hexadecanoyl, anteiso-C17) -> CO2 + Phosphatidylethanolamine (14-methyl-hexadecanoyl, anteiso-C17) in the cytosol. anteisoheptadecanoyl-phosphatidylserine decarboxylase (EC 4.1.1.65), encoded by 500640.5.peg.518.
- Glycerol 3-phosphate + H+ + fa1coa,Iso-C14:0 CoA Isotetradecanoyl-CoA -> 1-isotetradecanoyl-sn-glycerol 3-phosphate (12-methyl-tridecanoyl, iso-C14) + CoA in the cytosol. isotetradecanoyl-glycerol-3-phosphate O-acyltransferase (EC 2.3.1.15), encoded by (500640.5.peg.1100 and 500640.5.peg.3717) or 500640.5.peg.4410.
- 1-isotetradecanoyl-sn-glycerol 3-phosphate (12-methyl-tridecanoyl, iso-C14) + fa1coa,Iso-C14:0 CoA Isotetradecanoyl-CoA -> CoA + H+ + 1,2-diisotetradecanoyl-sn-glycerol 3-phosphate (12-methyl-tridecanoyl, iso-C14) in the cytosol. isotetradecanoyl-1-acylglycerol-3-phosphate O-acyltransferase (EC 2.3.1.51), encoded by 500640.5.peg.1693 or 500640.5.peg.3683.
- CTP + H+ + 1,2-diisotetradecanoyl-sn-glycerol 3-phosphate (12-methyl-tridecanoyl, iso-C14) -> CDP-1,2-diisotetradecanoylglycerol (12-methyl-tridecanoyl, iso-C14) + Diphosphate in the cytosol. isotetradecanoyl-phosphatidate cytidylyltransferase (EC 2.7.7.41), encoded by 500640.5.peg.1694 or 500640.5.peg.975.
- CDP-1,2-diisotetradecanoylglycerol (12-methyl-tridecanoyl, iso-C14) + Glycerol 3-phosphate -> CMP + H+ + Phosphatidylglycerophosphate (12-methyltridecanoyl, iso-C14) in the cytosol. isotetradecanoyl-CDPdiacylglycerolsn-glycerol-3-phosphate 3-phosphatidyltransferase (EC 2.7.8.5), encoded by 500640.5.peg.1695 or 500640.5.peg.2021.
- H2O + Phosphatidylglycerophosphate (12-methyltridecanoyl, iso-C14) -> Phosphatidylglycerol (12-methyltridecanoyl, iso-C14) + phosphate in the cytosol. isotetradecanoyl-Phosphatidylglycerophosphate phosphohydrolase (EC 3.1.3.27), encoded by 500640.5.peg.1786 or 500640.5.peg.2947.
- CDP-1,2-diisotetradecanoylglycerol (12-methyl-tridecanoyl, iso-C14) + L-serine -> CMP + H+ + Phosphatidylserine (12-methyl-tridecanoyl, iso-C14) in the cytosol. isotetradecanoyl-CDPdiacylglycerol-serine O-phosphatidyltransferase (EC 2.7.8.8), encoded by 500640.5.peg.2849.
- H+ + Phosphatidylserine (12-methyl-tridecanoyl, iso-C14) -> CO2 + Phosphatidylethanolamine (12-methyl-tridecanoyl, iso-C14) in the cytosol. isotetradecanoyl-phosphatidylserine decarboxylase (EC 4.1.1.65), encoded by 500640.5.peg.518.
- Glycerol 3-phosphate + H+ + fa3coa,Iso-C15:0 CoA Isopentadecanoyl-CoA -> 1-isopentadecanoyl-sn-glycerol 3-phosphate (13-methyl-tetradecanoyl, iso-C15) + CoA in the cytosol. isopentadecanoyl-glycerol-3-phosphate O-acyltransferase (EC 2.3.1.15), encoded by (500640.5.peg.1100 and 500640.5.peg.3717) or 500640.5.peg.4410.
- 1-isopentadecanoyl-sn-glycerol 3-phosphate (13-methyl-tetradecanoyl, iso-C15) + fa3coa,Iso-C15:0 CoA Isopentadecanoyl-CoA -> CoA + H+ + 1,2-diisopentadecanoyl-sn-glycerol 3-phosphate (13-methyl-tetradecanoyl, iso-C15) in the cytosol. isopentadecanoyl-1-acylglycerol-3-phosphate O-acyltransferase (EC 2.3.1.51), encoded by 500640.5.peg.1693 or 500640.5.peg.3683.
- CTP + H+ + 1,2-diisopentadecanoyl-sn-glycerol 3-phosphate (13-methyl-tetradecanoyl, iso-C15) -> CDP-1,2-diisopentadecanoylglycerol (13-methyl-tetradecanoyl, iso-C15) + Diphosphate in the cytosol. isopentadecanoyl-phosphatidate cytidylyltransferase (EC 2.7.7.41), encoded by 500640.5.peg.1694 or 500640.5.peg.975.
- CDP-1,2-diisopentadecanoylglycerol (13-methyl-tetradecanoyl, iso-C15) + Glycerol 3-phosphate -> CMP + H+ + Phosphatidylglycerophosphate (13-methyltetradecanoyl, iso-C15) in the cytosol. isopentadecanoyl-CDPdiacylglycerolsn-glycerol-3-phosphate 3-phosphatidyltransferase (EC 2.7.8.5), encoded by 500640.5.peg.1695 or 500640.5.peg.2021.
- H2O + Phosphatidylglycerophosphate (13-methyltetradecanoyl, iso-C15) -> Phosphatidylglycerol (13-methyltetradecanoyl, iso-C15) + phosphate in the cytosol. isopentadecanoyl-Phosphatidylglycerophosphate phosphohydrolase (EC 3.1.3.27), encoded by 500640.5.peg.1786 or 500640.5.peg.2947.
- CDP-1,2-diisopentadecanoylglycerol (13-methyl-tetradecanoyl, iso-C15) + L-serine -> CMP + H+ + Phosphatidylserine (13-methyl-tetradecanoyl, iso-C15) in the cytosol. isopentadecanoyl-CDPdiacylglycerol-serine O-phosphatidyltransferase (EC 2.7.8.8), encoded by 500640.5.peg.2849.
- H+ + Phosphatidylserine (13-methyl-tetradecanoyl, iso-C15) -> CO2 + Phosphatidylethanolamine (13-methyl-tetradecanoyl, iso-C15) in the cytosol. isopentadecanoyl-phosphatidylserine decarboxylase (EC 4.1.1.65), encoded by 500640.5.peg.518.
- Glycerol 3-phosphate + H+ + fa6coa,Iso-C16:0 CoA Isohexadecanoyl-CoA -> 1-isohexadecanoyl-sn-glycerol 3-phosphate (14-methyl-pentadecanoyl, iso-C16) + CoA in the cytosol. isohexadecanoyl-glycerol-3-phosphate O-acyltransferase (EC 2.3.1.15), encoded by (500640.5.peg.1100 and 500640.5.peg.3717) or 500640.5.peg.4410.
- 1-isohexadecanoyl-sn-glycerol 3-phosphate (14-methyl-pentadecanoyl, iso-C16) + fa6coa,Iso-C16:0 CoA Isohexadecanoyl-CoA -> CoA + H+ + 1,2-diisohexadecanoyl-sn-glycerol 3-phosphate (14-methyl-pentadecanoyl, iso-C16) in the cytosol. isohexadecanoyl-1-acylglycerol-3-phosphate O-acyltransferase (EC 2.3.1.51), encoded by 500640.5.peg.1693 or 500640.5.peg.3683.
- CTP + H+ + 1,2-diisohexadecanoyl-sn-glycerol 3-phosphate (14-methyl-pentadecanoyl, iso-C16) -> CDP-1,2-diisohexadecanoylglycerol (14-methyl-pentadecanoyl, iso-C16) + Diphosphate in the cytosol. isohexadecanoyl-phosphatidate cytidylyltransferase (EC 2.7.7.41), encoded by 500640.5.peg.1694 or 500640.5.peg.975.
- CDP-1,2-diisohexadecanoylglycerol (14-methyl-pentadecanoyl, iso-C16) + Glycerol 3-phosphate -> CMP + H+ + Phosphatidylglycerophosphate (14-methylpentadecanoyl, iso-C16) in the cytosol. isohexadecanoyl-CDPdiacylglycerolsn-glycerol-3-phosphate 3-phosphatidyltransferase (EC 2.7.8.5), encoded by 500640.5.peg.1695 or 500640.5.peg.2021.
- H2O + Phosphatidylglycerophosphate (14-methylpentadecanoyl, iso-C16) -> Phosphatidylglycerol (14-methylpentadecanoyl, iso-C16) + phosphate in the cytosol. isohexadecanoyl-Phosphatidylglycerophosphate phosphohydrolase (EC 3.1.3.27), encoded by 500640.5.peg.1786 or 500640.5.peg.2947.
- CDP-1,2-diisohexadecanoylglycerol (14-methyl-pentadecanoyl, iso-C16) + L-serine -> CMP + H+ + Phosphatidylserine (14-methyl-pentadecanoyl, iso-C16) in the cytosol. isohexadecanoyl-CDPdiacylglycerol-serine O-phosphatidyltransferase (EC 2.7.8.8), encoded by 500640.5.peg.2849.
- H+ + Phosphatidylserine (14-methyl-pentadecanoyl, iso-C16) -> CO2 + Phosphatidylethanolamine (14-methyl-pentadecanoyl, iso-C16) in the cytosol. isohexadecanoyl-phosphatidylserine decarboxylase (EC 4.1.1.65), encoded by 500640.5.peg.518.
- Glycerol 3-phosphate + fa11coa, Iso-C17:0 CoA Isoheptadecanoyl-CoA -> 1-isoheptadecanoyl-sn-glycerol 3-phosphate (15-methyl-hexadecanoyl, iso-C17) + CoA in the cytosol. isoheptadecanoyl-glycerol-3-phosphate O-acyltransferase (EC 2.3.1.15), encoded by (500640.5.peg.1100 and 500640.5.peg.3717) or 500640.5.peg.4410.
- 1-isoheptadecanoyl-sn-glycerol 3-phosphate (15-methyl-hexadecanoyl, iso-C17) + fa11coa, Iso-C17:0 CoA Isoheptadecanoyl-CoA -> CoA + 1,2-diisoheptadecanoyl-sn-glycerol 3-phosphate (15-methyl-hexadecanoyl, iso-C17) in the cytosol. isoheptadecanoyl-1-acylglycerol-3-phosphate O-acyltransferase (EC 2.3.1.51), encoded by 500640.5.peg.1693 or 500640.5.peg.3683.
- CTP + H+ + 1,2-diisoheptadecanoyl-sn-glycerol 3-phosphate (15-methyl-hexadecanoyl, iso-C17) -> CDP-1,2-diisoheptadecanoylglycerol (15-methyl-hexadecanoyl, iso-C17) + Diphosphate in the cytosol. isoheptadecanoyl-phosphatidate cytidylyltransferase (EC 2.7.7.41), encoded by 500640.5.peg.1694 or 500640.5.peg.975.
- CDP-1,2-diisoheptadecanoylglycerol (15-methyl-hexadecanoyl, iso-C17) + Glycerol 3-phosphate -> CMP + H+ + Phosphatidylglycerophosphate (15-methyl-hexadecanoyl, iso-C17) in the cytosol. isoheptadecanoyl-CDPdiacylglycerolsn-glycerol-3-phosphate 3-phosphatidyltransferase (EC 2.7.8.5), encoded by 500640.5.peg.1695 or 500640.5.peg.2021.
- H2O + Phosphatidylglycerophosphate (15-methyl-hexadecanoyl, iso-C17) -> Phosphatidylglycerol (15-methyl-hexadecanoyl, iso-C17) + phosphate in the cytosol. isoheptadecanoyl-Phosphatidylglycerophosphate phosphohydrolase (EC 3.1.3.27), encoded by 500640.5.peg.1786 or 500640.5.peg.2947.
- CDP-1,2-diisoheptadecanoylglycerol (15-methyl-hexadecanoyl, iso-C17) + L-serine -> CMP + H+ + Phosphatidylserine (15-methyl-hexadecanoyl, iso-C17) in the cytosol. isoheptadecanoyl-CDPdiacylglycerol-serine O-phosphatidyltransferase (EC 2.7.8.8), encoded by 500640.5.peg.2849.
- H+ + Phosphatidylserine (15-methyl-hexadecanoyl, iso-C17) -> CO2 + Phosphatidylethanolamine (15-methyl-hexadecanoyl, iso-C17) in the cytosol. isoheptadecanoyl-phosphatidylserine decarboxylase (EC 4.1.1.65), encoded by 500640.5.peg.518.